Steroid biosynthesis - Tetrapisispora phaffii
KEGG pathway tpf00100
Organism: Tetrapisispora phaffii (Eukaryotes > Fungi > Ascomycetes > Saccharomycetes)
The steps and any description are KEGG's general ones. This genome's genes are matched to them by orthology.
Class: Metabolism > Lipid metabolism

Ergocalciferol biosynthesis, FPP => ergosterol/ergocalciferol (module M00102, complete in this genome):
1) trans,trans-Farnesyl diphosphate => Presqualene diphosphate. 2 trans,trans-Farnesyl diphosphate <=> Diphosphate + Presqualene diphosphate (R00702, EC 2.5.1.21). Catalysed by farnesyl-diphosphate farnesyltransferase: TPHA0C04820 (TPHA_0C04820), TPHA0I00370 (TPHA_0I00370).
2) Presqualene diphosphate => Squalene. Presqualene diphosphate + NADPH + H+ <=> Diphosphate + Squalene + NADP+ (R02872, EC 2.5.1.21). Catalysed by farnesyl-diphosphate farnesyltransferase: TPHA0C04820, TPHA0I00370.
3) Squalene => (S)-2,3-Epoxysqualene. Squalene + Oxygen + [Reduced NADPH---hemoprotein reductase] <=> (S)-2,3-Epoxysqualene + [Oxidized NADPH---hemoprotein reductase] + H2O (R02874, EC 1.14.14.17). Catalysed by squalene monooxygenase: TPHA0E03160 (TPHA_0E03160).
4) (S)-2,3-Epoxysqualene <=> Lanosterol (R03199, EC 5.4.99.7). Catalysed by lanosterol synthase: TPHA0E01120 (TPHA_0E01120).
5) Lanosterol => 4,4-Dimethyl-5alpha-cholesta-8,14,24-trien-3beta-ol. Lanosterol + 3 [Reduced NADPH---hemoprotein reductase] + 3 Oxygen <=> 4,4-Dimethyl-5alpha-cholesta-8,14,24-trien-3beta-ol + Formate + 3 [Oxidized NADPH---hemoprotein reductase] + 4 H2O (R05640, EC 1.14.14.154). Catalysed by sterol 14alpha-demethylase: TPHA0D02710 (TPHA_0D02710).
6) 4,4-Dimethyl-5alpha-cholesta-8,14,24-trien-3beta-ol => 14-Demethyllanosterol. 14-Demethyllanosterol + NADP+ <=> 4,4-Dimethyl-5alpha-cholesta-8,14,24-trien-3beta-ol + NADPH + H+ (R05639, EC 1.3.1.70). Catalysed by Delta14-sterol reductase: TPHA0P01120 (TPHA_0P01120).
7) 14-Demethyllanosterol => 4alpha-Methylzymosterol-4-carboxylate. 14-Demethyllanosterol + 6 Ferrocytochrome b5 + 3 Oxygen + 6 H+ <=> 4alpha-Methylzymosterol-4-carboxylate + 6 Ferricytochrome b5 + 4 H2O (R07509, EC 1.14.18.9). Catalysed by methylsterol monooxygenase: TPHA0B02330 (TPHA_0B02330), TPHA0F01110 (TPHA_0F01110).
8) 4alpha-Methylzymosterol-4-carboxylate => 3-Keto-4-methylzymosterol. 4alpha-Methylzymosterol-4-carboxylate + NADP+ <=> 3-Keto-4-methylzymosterol + NADPH + H+ + CO2 (R07494, EC 1.1.1.170). Catalysed by sterol-4alpha-carboxylate 3-dehydrogenase (decarboxylating): TPHA0K01550 (TPHA_0K01550).
9) 3-Keto-4-methylzymosterol => 4alpha-Methylzymosterol. 3-Keto-4-methylzymosterol + NADPH + H+ <=> 4alpha-Methylzymosterol + NADP+ (R07495, EC 1.1.1.270). Catalysed by 3-keto steroid reductase: TPHA0C01040 (TPHA_0C01040).
10) 4alpha-Methylzymosterol => 4alpha-Carboxy-5alpha-cholesta-8,24-dien-3beta-ol. 4alpha-Methylzymosterol + 6 Ferrocytochrome b5 + 3 Oxygen + 6 H+ <=> 4alpha-Carboxy-5alpha-cholesta-8,24-dien-3beta-ol + 6 Ferricytochrome b5 + 4 H2O (R12403, EC 1.14.18.9). Catalysed by methylsterol monooxygenase: TPHA0B02330, TPHA0F01110.
11) 4alpha-Carboxy-5alpha-cholesta-8,24-dien-3beta-ol => Zymosterone. 4alpha-Carboxy-5alpha-cholesta-8,24-dien-3beta-ol + NADP+ <=> Zymosterone + NADPH + H+ + CO2 (R12404, EC 1.1.1.170). Catalysed by sterol-4alpha-carboxylate 3-dehydrogenase (decarboxylating): TPHA0K01550.
12) Zymosterone => Zymosterol. Zymosterone + NADPH + H+ <=> Zymosterol + NADP+ (R12405, EC 1.1.1.270). Catalysed by 3-keto steroid reductase: TPHA0C01040.
13) Zymosterol => Fecosterol. S-Adenosyl-L-methionine + Zymosterol <=> S-Adenosyl-L-homocysteine + Fecosterol (R04427, EC 2.1.1.41). Catalysed by sterol 24-C-methyltransferase: TPHA0D02350 (TPHA_0D02350).
14) Fecosterol <=> Episterol (R07497). Catalysed by C-8 sterol isomerase: TPHA0D03670 (TPHA_0D03670).
15) Episterol => 5-Dehydroepisterol. Episterol + 2 Ferrocytochrome b5 + Oxygen + 2 H+ <=> 5-Dehydroepisterol + 2 Ferricytochrome b5 + 2 H2O (R07491, EC 1.14.19.20). Catalysed by Delta7-sterol 5-desaturase: TPHA0D00440 (TPHA_0D00440), TPHA0P00250 (TPHA_0P00250).
16) 5-Dehydroepisterol => Ergosta-5,7,22,24(28)-tetraen-3beta-ol. 5-Dehydroepisterol + NADPH + H+ + Oxygen <=> Ergosta-5,7,22,24(28)-tetraen-3beta-ol + NADP+ + 2 H2O (R07506, EC 1.14.19.41). Catalysed by sterol 22-desaturase: TPHA0I02420 (TPHA_0I02420).
17) Ergosta-5,7,22,24(28)-tetraen-3beta-ol => Ergosterol. Ergosterol + NADP+ <=> Ergosta-5,7,22,24(28)-tetraen-3beta-ol + NADPH + H+ (R05641, EC 1.3.1.71). Catalysed by Delta24(24(1))-sterol reductase: TPHA0F00690 (TPHA_0F00690).
18) Ergosterol => Vitamin D2. Ergosterol + hn <=> Vitamin D2 (R03677). Non-enzymatic.

Further reactions:
- Cycloartenol => 24-Methylidenecycloartanol. Cycloartenol + S-Adenosyl-L-methionine <=> 24-Methylidenecycloartanol + S-Adenosyl-L-homocysteine (R07481, EC 2.1.1.41). Catalysed by sterol 24-C-methyltransferase: TPHA0D02350.
- Obtusifoliol => 4alpha-Methyl-5alpha-ergosta-8,14,24(28)-trien-3beta-ol. Obtusifoliol + 3 [Reduced NADPH---hemoprotein reductase] + 3 Oxygen <=> 4alpha-Methyl-5alpha-ergosta-8,14,24(28)-trien-3beta-ol + Formate + 3 [Oxidized NADPH---hemoprotein reductase] + 4 H2O (R05731, EC 1.14.14.154). Catalysed by sterol 14alpha-demethylase: TPHA0D02710.
- 4alpha-Methyl-5alpha-ergosta-8,14,24(28)-trien-3beta-ol => 4alpha-Methylfecosterol. 4alpha-Methyl-5alpha-ergosta-8,14,24(28)-trien-3beta-ol + NADPH + H+ <=> 4alpha-Methylfecosterol + NADP+ (R07483, EC 1.3.1.70). Catalysed by Delta14-sterol reductase: TPHA0P01120.
- Delta7-Avenasterol => 5-Dehydroavenasterol. Delta7-Avenasterol + 2 Ferrocytochrome b5 + Oxygen + 2 H+ <=> 5-Dehydroavenasterol + 2 Ferricytochrome b5 + 2 H2O (R07486, EC 1.14.19.20). Catalysed by Delta7-sterol 5-desaturase: TPHA0D00440, TPHA0P00250.
- Lathosterol => 7-Dehydrocholesterol. Lathosterol + 2 Ferrocytochrome b5 + Oxygen + 2 H+ <=> 7-Dehydrocholesterol + 2 Ferricytochrome b5 + 2 H2O (R07215, EC 1.14.19.20). Catalysed by Delta7-sterol 5-desaturase: TPHA0D00440, TPHA0P00250.
- Episterol => 5,7,24(28)-Ergostatrienol. Episterol + 2 Ferrocytochrome b5 + Oxygen + 2 H+ <=> 5,7,24(28)-Ergostatrienol + 2 Ferricytochrome b5 + 2 H2O (R07505). Catalysed by Delta7-sterol 5-desaturase: TPHA0D00440, TPHA0P00250.
- Lanosterol => 4,4-Dimethyl-5alpha-cholesta-8,14,24-trien-3beta-ol. Lanosterol + 6 Reduced ferredoxin + 6 H+ + 3 Oxygen <=> 4,4-Dimethyl-5alpha-cholesta-8,14,24-trien-3beta-ol + Formate + 6 Oxidized ferredoxin + 4 H2O (R12323, EC 1.14.15.36). Catalysed by sterol 14alpha-demethylase: TPHA0D02710.
- Cholesterol <=> Cholesterol ester. Acyl-CoA + Cholesterol <=> CoA + Cholesterol ester (R01461, EC 2.3.1.26). Catalysed by sterol O-acyltransferase: TPHA0H02220 (TPHA_0H02220).
- Cholesterol ester => Cholesterol. Cholesterol ester + H2O <=> Cholesterol + Fatty acid (R01462, EC 3.1.1.13). Catalysed by lysosomal acid lipase/cholesteryl ester hydrolase: TPHA0G02260 (TPHA_0G02260); TAG lipase / steryl ester hydrolase / phospholipase A2 / LPA acyltransferase: TPHA0G00420 (TPHA_0G00420), TPHA0H01400 (TPHA_0H01400).

Modules complete in this genome:
- Ergocalciferol biosynthesis, FPP => ergosterol/ergocalciferol (M00102)
